# Protein translocation > nucleus > nucleocytoplasmic transport > cargo receptor activities > import karyopherin (IMPA)

Organism: Actinidia chinensis
Source: MapMan bin assignment (PLAZA 5.0)

Genes assigned to this bin (13):
Actinidia35510, Actinidia15582, Actinidia13374, Actinidia25832, Actinidia16872, Actinidia21513, Actinidia21014, Actinidia27138, Actinidia40350, Actinidia01675, Actinidia35511, Actinidia02206, Actinidia05266

Identifier: 23.5.1.2.1
Parent bin: Protein translocation > nucleus > nucleocytoplasmic transport > cargo receptor activities
